Organism: Puia dinghuensis. Proteins placed by automatic annotation (unreviewed entries).

Sub-pathway: glycine from L-serine
Step 1 of 1: glycine hydroxymethyltransferase (EC 2.1.2.1). Genes: glyA (GCM10011511_31160, A0A8J2XS06)
  (6R)-5,10-methylene-5,6,7,8-tetrahydrofolate + glycine + H2O = (6S)-5,6,7,8-tetrahydrofolate + L-serine [RHEA:15481]

Pathway: glycine biosynthesis (amino-acid biosynthesis) in Puia dinghuensis.
